# RNA processing

Organism: Acer truncatum
Source: MapMan bin assignment (PLAZA 5.0)

RNA processing > RNA 5'-end capping (11):
- Atru.chr3.1844
- Atru.chr6.2876
- Atru.chr2.3114
- Atru.chr3.1613
- Atru.chr6.2196
- Atru.chr12.947
- Atru.chr2.3131
- Atru.chr10.118
- Atru.chr10.6
- Atru.chr10.100
- Atru.chr6.2288

RNA processing > messenger ribonucleoparticle (mRNP) export (29):
- Atru.chr11.2174
- Atru.chr11.1047
- Atru.chr4.2700
- Atru.chr12.1309
- Atru.chr3.2057
- Atru.chr1.1927
- Atru.chr5.727
- Atru.chr8.2515
- Atru.chr12.1192
- Atru.chr7.1008
- Atru.chr3.4219
- Atru.chr7.1207
- Atru.chr2.3466
- Atru.chr10.1899
- Atru.chr9.1986
- Atru.chr3.338
- Atru.chr9.1972
- Atru.chr7.1579
- Atru.chr2.2712
- Atru.chr11.800
- Atru.BG.128.p
- Atru.chr13.704
- Atru.chr12.507
- Atru.chr3.3837
- Atru.chr7.2410
- Atru.chr9.2446
- Atru.chr7.1629
- Atru.chr12.592
- Atru.chr8.1942

RNA processing > organelle machinery (157):
Atru.BG.106.p, Atru.BG.142.p, Atru.BG.149.p, Atru.BG.161.p, Atru.BG.186.p, Atru.BG.193.p, Atru.BG.209.p, Atru.BG.218.p, Atru.BG.220.p, Atru.BG.239.p, Atru.BG.242.p, Atru.BG.51.p, Atru.BG.80.p, Atru.BG.82.p, Atru.BG.85.p, Atru.BG.86.p, Atru.chr1.1046, Atru.chr1.1276, Atru.chr1.1414, Atru.chr1.1427, Atru.chr1.1431, Atru.chr1.145, Atru.chr1.1485, Atru.chr1.1645, Atru.chr1.1661,
Atru.chr1.2294, Atru.chr1.2354, Atru.chr1.2889, Atru.chr1.3166, Atru.chr1.3252, Atru.chr1.3269, Atru.chr1.3683, Atru.chr1.3688, Atru.chr1.3759, Atru.chr1.3797, Atru.chr1.670, Atru.chr1.675, Atru.chr10.1237, Atru.chr10.1587, Atru.chr10.2081, Atru.chr11.1137, Atru.chr11.1188, Atru.chr11.1428, Atru.chr11.1780, Atru.chr11.1859, Atru.chr11.1877, Atru.chr11.1926, Atru.chr11.1966, Atru.chr11.948, Atru.chr12.1183,
Atru.chr12.1497, Atru.chr12.2245_Atru.chr12.2244, Atru.chr12.824, Atru.chr12.997, Atru.chr13.1265, Atru.chr13.1292, Atru.chr13.134, Atru.chr13.1879, Atru.chr13.1991, Atru.chr13.2096, Atru.chr13.2266, Atru.chr13.2353, Atru.chr13.389, Atru.chr13.953, Atru.chr2.1516, Atru.chr2.1517, Atru.chr2.1559, Atru.chr2.2211, Atru.chr2.231, Atru.chr2.238, Atru.chr2.2388, Atru.chr2.3111, Atru.chr2.3112, Atru.chr2.3116, Atru.chr2.3127,
Atru.chr2.3133, Atru.chr2.3134, Atru.chr2.3372, Atru.chr2.3912, Atru.chr3.1018, Atru.chr3.1467, Atru.chr3.1624, Atru.chr3.165, Atru.chr3.194, Atru.chr3.2072, Atru.chr3.2242, Atru.chr3.2610, Atru.chr3.2733, Atru.chr3.3353, Atru.chr3.4027, Atru.chr4.1275, Atru.chr4.1550, Atru.chr4.1581, Atru.chr4.1585, Atru.chr4.1722, Atru.chr4.1978, Atru.chr4.2234, Atru.chr4.2913, Atru.chr4.3007, Atru.chr4.3146,
Atru.chr4.865, Atru.chr4.881, Atru.chr4.952, Atru.chr5.1331, Atru.chr5.1437, Atru.chr5.1526, Atru.chr5.2336, Atru.chr5.2421, Atru.chr5.2823, Atru.chr5.2826, Atru.chr5.2881, Atru.chr5.2887, Atru.chr5.3071, Atru.chr5.374, Atru.chr5.645, Atru.chr5.770, Atru.chr6.1755, Atru.chr6.1790, Atru.chr6.2348, Atru.chr6.2421, Atru.chr6.2642, Atru.chr6.2750, Atru.chr6.2840, Atru.chr6.3105, Atru.chr6.3429,
Atru.chr6.627, Atru.chr6.684, Atru.chr6.757, Atru.chr7.1206, Atru.chr7.1269, Atru.chr7.1426, Atru.chr7.1553, Atru.chr7.2050, Atru.chr7.2715, Atru.chr7.346, Atru.chr7.559, Atru.chr7.562, Atru.chr7.865, Atru.chr7.958, Atru.chr8.1009, Atru.chr8.1024, Atru.chr8.1034, Atru.chr8.1280, Atru.chr8.1480, Atru.chr8.1858, Atru.chr8.1984, Atru.chr8.684, Atru.chr9.1079, Atru.chr9.1707, Atru.chr9.1708,
Atru.chr9.1726, Atru.chr9.1727, Atru.chr9.1812, Atru.chr9.2397, Atru.chr9.2552, Atru.chr9.576, Atru.chr9.789

RNA processing > pre-mRNA splicing (163):
Atru.chr3.4062, Atru.chr4.1853, Atru.chr1.2579, Atru.chr6.226, Atru.chr12.1112, Atru.chr13.29, Atru.chr1.520, Atru.chr4.1090, Atru.chr10.136, Atru.chr7.2614, Atru.chr11.2013, Atru.chr7.2551, Atru.BG.288.p, Atru.chr2.968, Atru.chr7.1732, Atru.chr1.1182, Atru.chr6.1864_Atru.chr6.1865, Atru.chr6.2109, Atru.chr7.594, Atru.chr5.1153, Atru.chr7.617, Atru.chr12.849, Atru.chr7.568, Atru.chr5.1147, Atru.chr13.33,
Atru.chr10.2082, Atru.chr1.584, Atru.chr13.2273, Atru.chr6.914, Atru.chr1.2450, Atru.chr5.719, Atru.chr11.2002, Atru.chr2.1232, Atru.chr5.1686, Atru.chr10.1425, Atru.chr11.2018, Atru.chr2.76, Atru.chr9.419, Atru.chr10.872, Atru.chr3.40, Atru.chr10.1931, Atru.chr5.3373, Atru.chr7.1439, Atru.chr9.2045, Atru.chr1.2928, Atru.chr3.3355, Atru.chr4.2060, Atru.chr6.3011, Atru.chr10.1951, Atru.chr9.676,
Atru.chr5.2688, Atru.chr7.1769, Atru.chr6.324, Atru.chr5.1687, Atru.chr11.834, Atru.chr2.3187, Atru.chr12.1727, Atru.chr12.1886, Atru.chr13.2143, Atru.chr7.2124, Atru.chr7.1926, Atru.chr9.2560, Atru.chr8.1219, Atru.chr4.2046, Atru.chr3.2837, Atru.chr3.1855, Atru.chr5.1840, Atru.chr12.2192, Atru.chr8.1747, Atru.chr3.546, Atru.chr3.2998, Atru.chr4.2241, Atru.chr3.1946, Atru.chr10.510, Atru.chr3.2836,
Atru.chr5.1398, Atru.chr1.25, Atru.chr4.2874, Atru.chr12.2301, Atru.chr5.2293, Atru.chr10.2093, Atru.chr4.1923, Atru.chr2.148, Atru.chr3.2360, Atru.chr10.1385, Atru.chr8.287, Atru.chr4.1855, Atru.chr4.2059, Atru.chr12.835, Atru.chr1.2452, Atru.chr8.1642, Atru.chr11.2088, Atru.chr12.1603, Atru.chr11.2060, Atru.chr1.24, Atru.chr5.1170, Atru.chr11.1294, Atru.chr5.593, Atru.chr12.1814, Atru.chr7.2410,
Atru.chr1.1192, Atru.chr1.828, Atru.chr5.949, Atru.chr8.785, Atru.chr5.1287, Atru.chr1.3223, Atru.chr8.1475, Atru.chr1.729, Atru.chr4.1467, Atru.chr13.868, Atru.chr11.2641, Atru.chr7.2571, Atru.chr1.244, Atru.chr3.2070, Atru.chr13.2221, Atru.chr1.3775, Atru.chr1.153, Atru.chr12.1785, Atru.chr5.2612, Atru.chr3.1596, Atru.chr9.1310, Atru.chr2.1265, Atru.chr12.1486, Atru.chr11.1616, Atru.chr7.1225,
Atru.chr13.140, Atru.chr3.559, Atru.chr11.2491, Atru.chr8.1602, Atru.chr13.201, Atru.chr2.1231, Atru.chr11.1316, Atru.chr7.2125, Atru.chr13.30, Atru.chr5.1134, Atru.chr10.23, Atru.chr4.2043, Atru.chr4.7, Atru.chr12.439, Atru.chr11.1229, Atru.chr6.1380, Atru.chr1.4067, Atru.chr12.571, Atru.chr5.1355, Atru.chr12.597, Atru.chr1.2449, Atru.chr9.1814, Atru.chr3.3099, Atru.chr12.1454, Atru.chr11.1139,
Atru.chr3.4191, Atru.chr9.948, Atru.chr7.2713, Atru.chr11.2463, Atru.chr12.590, Atru.chr10.1995, Atru.chr12.2409, Atru.chr4.1493, Atru.chr10.664, Atru.chr13.40, Atru.chr2.3199, Atru.chr3.4180, Atru.chr3.560

RNA processing > RNA 3'-end processing (39):
- Atru.chr7.809
- Atru.chr7.2051
- Atru.chr4.3058
- Atru.chr7.134
- Atru.chr8.666
- Atru.chr8.1633
- Atru.chr3.1368
- Atru.chr13.1954
- Atru.chr6.1177
- Atru.chr12.1360
- Atru.chr10.1555
- Atru.chr10.2164
- Atru.chr13.928
- Atru.chr1.628
- Atru.chr6.1972
- Atru.chr1.430
- Atru.chr10.891
- Atru.chr9.503
- Atru.chr8.667
- Atru.chr8.2337
- Atru.chr11.2434
- Atru.chr9.855
- Atru.chr1.3543
- Atru.chr10.1556
- Atru.chr11.2190
- Atru.chr11.2476
- Atru.chr11.917
- Atru.chr8.1914
- Atru.chr7.1646
- Atru.chr1.2074
- Atru.chr7.815
- Atru.chr2.3685
- Atru.chr3.2803
- Atru.chr8.1632
- Atru.chr9.1284
- Atru.chr9.927
- Atru.chr1.468
- Atru.chr8.2247
- Atru.chr9.1604

RNA processing > RNA surveillance (55):
Atru.chr1.1097 Atru.chr1.2235 Atru.chr1.760 Atru.chr10.855 Atru.chr12.1185 Atru.chr12.2055 Atru.chr12.2178 Atru.chr12.2183 Atru.chr12.2297 Atru.chr12.756 Atru.chr12.780 Atru.chr13.1405 Atru.chr13.1586 Atru.chr13.20 Atru.chr13.2533 Atru.chr13.317 Atru.chr2.1118 Atru.chr2.1318 Atru.chr2.1341 Atru.chr2.1480 Atru.chr2.2651 Atru.chr2.2673 Atru.chr2.3696 Atru.chr2.3845 Atru.chr2.716
Atru.chr3.2652 Atru.chr3.2657 Atru.chr3.27 Atru.chr3.2884 Atru.chr3.3151 Atru.chr3.3171 Atru.chr3.3172 Atru.chr3.3604 Atru.chr3.3737 Atru.chr3.3794 Atru.chr3.4061 Atru.chr5.1333 Atru.chr5.219 Atru.chr5.478 Atru.chr5.615 Atru.chr6.2370 Atru.chr6.2861 Atru.chr6.3188 Atru.chr7.2095 Atru.chr7.2109 Atru.chr7.2629 Atru.chr8.1183 Atru.chr8.1400 Atru.chr8.1440 Atru.chr8.2548
Atru.chr8.797 Atru.chr8.801 Atru.chr8.956 Atru.chr9.1157 Atru.chr9.2461

RNA processing > RNA modification (101):
- Atru.BG.265.p
- Atru.BG.56.p
- Atru.chr1.1098
- Atru.chr1.1100
- Atru.chr1.12
- Atru.chr1.2258
- Atru.chr1.2561
- Atru.chr1.2642
- Atru.chr1.2784
- Atru.chr1.3604
- Atru.chr1.3803
- Atru.chr1.399
- Atru.chr10.1005
- Atru.chr10.1102
- Atru.chr10.1103
- Atru.chr10.1696
- Atru.chr10.1697
- Atru.chr10.2176
- Atru.chr11.2332
- Atru.chr11.2608
- Atru.chr12.1654
- Atru.chr12.724
- Atru.chr13.1186
- Atru.chr13.1289
- Atru.chr13.175_Atru.chr13.176
- Atru.chr13.184
- Atru.chr13.190
- Atru.chr13.191
- Atru.chr13.1965
- Atru.chr13.224
- Atru.chr13.2348
- Atru.chr13.2584
- Atru.chr13.305
- Atru.chr2.1380
- Atru.chr2.158
- Atru.chr2.159
- Atru.chr2.206
- Atru.chr2.208
- Atru.chr2.2227
- Atru.chr2.2940
- Atru.chr2.3504
- Atru.chr2.784
- Atru.chr3.1139
- Atru.chr3.1361
- Atru.chr3.2369
- Atru.chr3.2633
- Atru.chr3.268
- Atru.chr3.3636
- Atru.chr3.3638
- Atru.chr3.3639
- Atru.chr3.4099
- Atru.chr3.4102
- Atru.chr3.794
- Atru.chr4.3118
- Atru.chr4.3165
- Atru.chr4.452
- Atru.chr5.1345
- Atru.chr5.1473
- Atru.chr5.1488
- Atru.chr5.151
- Atru.chr5.2392
- Atru.chr5.2536
- Atru.chr5.2705
- Atru.chr5.2725
- Atru.chr5.287
- Atru.chr5.3162
- Atru.chr5.3174
- Atru.chr5.383
- Atru.chr5.899
- Atru.chr5.915
- Atru.chr6.1044
- Atru.chr6.1069
- Atru.chr6.1080
- Atru.chr6.1121
- Atru.chr6.1778
- Atru.chr6.1874
- Atru.chr6.2248
- Atru.chr6.2249
- Atru.chr6.2341
- Atru.chr6.2432
- Atru.chr6.2570
- Atru.chr6.346
- Atru.chr6.3496
- Atru.chr6.497
- Atru.chr6.498
- Atru.chr6.625
- Atru.chr7.1294
- Atru.chr7.1933
- Atru.chr7.2673
- Atru.chr7.558
- Atru.chr7.892
- Atru.chr7.994
- Atru.chr8.1340
- Atru.chr8.140
- Atru.chr8.2134
- Atru.chr8.2135
- Atru.chr8.2209
- Atru.chr8.2647
- Atru.chr8.571
- Atru.chr9.1207
- Atru.chr9.1907

RNA processing > ribonuclease activities (27):
- Atru.chr1.3468
- Atru.chr10.2287
- Atru.chr11.1413
- Atru.chr12.2505
- Atru.chr12.2528
- Atru.chr13.2065
- Atru.chr13.233
- Atru.chr13.966
- Atru.chr13.967
- Atru.chr2.3501
- Atru.chr3.3317
- Atru.chr3.3318
- Atru.chr3.3782
- Atru.chr4.662
- Atru.chr5.2010
- Atru.chr5.2134
- Atru.chr5.861
- Atru.chr5.975
- Atru.chr6.1009
- Atru.chr6.3281
- Atru.chr6.3298
- Atru.chr7.1367
- Atru.chr7.1830
- Atru.chr7.801
- Atru.chr8.2559
- Atru.chr9.1365
- Atru.chr9.2192

RNA processing > RNA chaperone activities (7):
Atru.chr13.1346, Atru.chr13.1390, Atru.chr2.3856, Atru.chr3.812, Atru.chr5.3282, Atru.chr7.2155, Atru.chr8.1765

RNA processing > mRNA sequestration (25):
Atru.chr10.2202, Atru.chr11.1619, Atru.chr7.2039, Atru.chr3.4199, Atru.chr1.922, Atru.chr9.556, Atru.chr12.46, Atru.chr2.3353, Atru.chr3.2721, Atru.chr5.2771, Atru.chr1.4072, Atru.chr6.1433, Atru.chr1.1048, Atru.chr3.2740, Atru.chr11.2628, Atru.chr13.634, Atru.chr6.2886, Atru.chr7.1512, Atru.chr11.886, Atru.chr13.630, Atru.chr6.1949, Atru.chr4.1911, Atru.chr6.1431, Atru.chr1.1102, Atru.chr7.1740

RNA processing > mRNA silencing (22):
- Atru.chr1.3636
- Atru.chr10.589
- Atru.chr10.795
- Atru.chr12.362
- Atru.chr12.379
- Atru.chr13.1000
- Atru.chr2.3269
- Atru.chr2.3744
- Atru.chr2.3757
- Atru.chr2.639
- Atru.chr3.258
- Atru.chr3.3010
- Atru.chr3.411
- Atru.chr5.2808
- Atru.chr5.361
- Atru.chr5.793
- Atru.chr6.654
- Atru.chr6.656
- Atru.chr7.191
- Atru.chr9.1152
- Atru.chr9.1582
- Atru.chr9.705

Identifier: 16
Child terms with annotated genes: RNA processing > RNA 5'-end capping (11); RNA processing > messenger ribonucleoparticle (mRNP) export (29); RNA processing > organelle machinery (157); RNA processing > pre-mRNA splicing (163); RNA processing > RNA 3'-end processing (39); RNA processing > RNA surveillance (55); RNA processing > RNA modification (101); RNA processing > ribonuclease activities (27); RNA processing > RNA chaperone activities (7); RNA processing > mRNA sequestration (25); RNA processing > mRNA silencing (22)
